Organism: Hufsiella arboris. Proteins placed by automatic annotation (unreviewed entries).

Sub-pathway: iminoaspartate from L-aspartate (oxidase route)
Step 1 of 1: L-aspartate oxidase (EC 1.4.3.16). Genes: nadB (GS399_02305, A0A7K1Y5B7)
  L-aspartate + O2 = iminosuccinate + H2O2 [RHEA:25876]

Sub-pathway: quinolinate from iminoaspartate
Step 1 of 1: quinolinate synthase (EC 2.5.1.72). Genes: nadA (GS399_02310, A0A7K1Y5D0)
  iminosuccinate + dihydroxyacetone phosphate = quinolinate + phosphate + 2 H2O + H(+) [RHEA:25888]

Sub-pathway: nicotinate D-ribonucleotide from quinolinate
Step 1 of 1: nicotinate-nucleotide diphosphorylase (carboxylating) (EC 2.4.2.19). Genes: nadC (GS399_10245, A0A7K1YB74)
  nicotinate beta-D-ribonucleotide + CO2 + diphosphate = quinolinate + 5-phospho-alpha-D-ribose 1-diphosphate + 2 H(+) [RHEA:12733]

Sub-pathway: deamido-NAD(+) from nicotinate D-ribonucleotide
Step 1 of 1: nicotinate-nucleotide adenylyltransferase (EC 2.7.7.18). Genes: nadD (GS399_03665, A0A7K1Y657)
  nicotinate beta-D-ribonucleotide + ATP + H(+) = deamido-NAD(+) + diphosphate [RHEA:22860]

Sub-pathway: NAD(+) from deamido-NAD(+) (L-Gln route)
Step 1 of 1: NAD(+) synthase (glutamine-hydrolyzing) (EC 6.3.5.1). Genes: nadE (GS399_18830, A0A7K1YF37)
  deamido-NAD(+) + L-glutamine + ATP + H2O = L-glutamate + AMP + diphosphate + NAD(+) + H(+) [RHEA:24384]

Pathway: NAD(+) biosynthesis (cofactor biosynthesis) in Hufsiella arboris.
